Organism: Medicago truncatula
Source: MapMan bin assignment (PLAZA 5.0)

Nicotinate N-methyltransferase (3):
Medtr2g072790, Medtr3g096050, Medtr3g096070

MapMan bin: Coenzyme metabolism > NAD/NADP biosynthesis > NAD homeostasis
Identifier: 7.9.6
Parent bin: Coenzyme metabolism > NAD/NADP biosynthesis
Child terms with annotated genes: Coenzyme metabolism > NAD/NADP biosynthesis > NAD homeostasis > nicotinate N-methyltransferase (3)
